Organism: Pseudomonas endophytica. Proteins placed by automatic annotation (unreviewed entries).

Sub-pathway: heme O from protoheme
Step 1 of 1: heme o synthase (EC 2.5.1.141). Genes: cyoE (AQS70_15360, A0A0Q0WXK0)
  heme b + (2E,6E)-farnesyl diphosphate + H2O = Fe(II)-heme o + diphosphate [RHEA:28070]

Pathway: heme O biosynthesis (porphyrin-containing compound metabolism) in Pseudomonas endophytica.
